ECM-receptor interaction - Chelonia mydas (green sea turtle)
KEGG pathway cmy04512
Organism: Chelonia mydas (green sea turtle) (Eukaryotes > Animals > Reptiles > Testudines)
The steps and any description are KEGG's general ones. This genome's genes are matched to them by orthology.
Class: Environmental Information Processing > Signaling molecules and interaction

[Interactions and regulation (reference wiring, genes placed by orthology)]
- COL1A1 group (COL1A1, COL1A2, COL2A1, COL4A2, COL4A1, COL4A6, COL4A5, COL4A4, COL4A3, COL6A3, COL6A1, COL6A2, COL6A6, COL9A1, COL9A2, COL9A3, 102929645 [COL6A]) activates the complex of ITGB1 + ITGA1.
- LAMC1 group (LAMC1, LAMB1, LAMA1, LAMA2, LAMA5, LAMA3, LAMA4, LAMB2, LAMB3, LAMB4, LAMC2, LAMC3, 102941653 [LAMB2]) activates the complex of ITGB1 + ITGA1.
- COL1A1 group activates the complex of ITGA2 + ITGB1.
- LAMC1 group activates the complex of ITGA2 + ITGB1.
- FN1 activates the complex of ITGA8 + ITGB1.
- VTN activates the complex of ITGA8 + ITGB1.
- TNC/TNR/TNN activates the complex of ITGA8 + ITGB1.
- The complex of NPNT + FREM1/FREM2 + FRAS1 activates the complex of ITGA8 + ITGB1.
- VTN activates the complex of ITGAV + ITGB3.
- FN1 activates the complex of ITGAV + ITGB3.
- VWF activates the complex of ITGAV + ITGB3.
- SPP1 activates the complex of ITGAV + ITGB3.
- IBSP activates the complex of ITGAV + ITGB3.
- DMP1 activates the complex of ITGAV + ITGB3.
- COL1A1 group activates CD44.
- CD44 is linked to Hyaluronic acid via Hyaluronic acid.
- FN1 activates CD44.
- LAMC1 group activates CD44.
- COL1A1 group activates SDC1/SDC4.
- FN1 activates SDC1/SDC4.
- CHAD activates the complex of ITGA2 + ITGB1.
- LAMC1 group activates the complex of ITGA3 + ITGB1.
- RELN activates the complex of ITGA3 + ITGB1.
- THBS1 group (THBS1, COMP, THBS2, THBS3, THBS4) activates the complex of ITGA3 + ITGB1.
- COL1A1 group activates the complex of ITGA3 + ITGB1.
- TNC/TNR/TNN activates the complex of ITGA9 + ITGB1.
- SPP1 activates the complex of ITGA9 + ITGB1.
- COL1A1 group activates the complex of ITGA9 + ITGB1.
- LAMC1 group activates the complex of ITGA9 + ITGB1.
- TNC/TNR/TNN activates the complex of ITGAV + ITGB3.
- THBS1 group activates the complex of ITGAV + ITGB3.
- VTN activates the complex of ITGA2B + ITGB3.
- FN1 activates the complex of ITGA2B + ITGB3.
- VWF activates the complex of ITGA2B + ITGB3.
- THBS1 group activates the complex of ITGA2B + ITGB3.
- THBS1 group activates SDC1/SDC4.
- TNC/TNR/TNN activates SDC1/SDC4.
- LAMC1 group activates SV2C/SV2B/SV2A.
- FN1 activates the complex of ITGA3 + ITGB1.
- FN1 activates the complex of ITGA4 + ITGB1.
- SPP1 activates the complex of ITGA4 + ITGB1.
- COL1A1 group activates the complex of ITGA10 + ITGB1.
- COL1A1 group activates the complex of ITGA11 + ITGB1.
- FN1 activates the complex of ITGAV + ITGB1.
- VTN activates the complex of ITGAV + ITGB5.
- IBSP activates the complex of ITGAV + ITGB5.
- SPP1 activates the complex of ITGAV + ITGB5.
- FN1 activates the complex of ITGB6 + ITGAV.
- THBS1 group activates CD36.
- VWF activates the complex of GP9 + GP1BB + 122466317 [GP1BA].
- FN1 activates the complex of ITGA5 + ITGB1.
- LAMC1 group activates the complex of ITGA6 + ITGB1.
- SPP1 activates the complex of ITGAV + ITGB1.
- VTN activates the complex of ITGAV + ITGB1.
- TNC/TNR/TNN activates the complex of ITGB6 + ITGAV.
- COL1A1 group activates the complex of ITGB8 + ITGAV.
- FN1 activates the complex of ITGB8 + ITGAV.
- LAMC1 group activates the complex of ITGB8 + ITGAV.
- LAMC1 group activates DAG1.
- AGRN activates DAG1.
- HSPG2 activates DAG1.
- THBS1 group activates CD47.
- LAMC1 group activates the complex of ITGA7 + ITGB1.
- FN1 activates the complex of ITGA4 + ITGB7.
- VTN activates the complex of ITGB8 + ITGAV.
- LAMC1 group activates the complex of ITGB4 + ITGA6.
- HMMR is linked to Hyaluronic acid via Hyaluronic acid.

[Genes]
- VWF (102938529): von Willebrand factor isoform X1 [K03900]
- COMP (102939257): cartilage oligomeric matrix protein [K04659]
- THBS2 (102941449): thrombospondin-2 [K04659]
- THBS3 (102942106): thrombospondin-3 isoform X1 [K04659]
- THBS4 (102946626): thrombospondin-4 [K04659]
- LAMC1 (102940960): laminin, gamma 1 [K05635]
- LAMB1 (102929487): laminin, beta 1 [K05636]
- LAMA1 (102940671): laminin, alpha 1/2 [K05637]
- LAMA2 (102943418): laminin, alpha 1/2 [K05637]
- FN1 (102932170): fibronectin isoform X1 [K05717]
- ITGB1 (102946836): integrin beta-1 [K05719]
- COL1A1 (102934260): collagen type I alpha [K06236]
- COL1A2 (102939752): collagen type I alpha [K06236]
- COL4A2 (102933966): collagen alpha-2(IV) chain isoform X2 [K06237]
- COL4A1 (102934197): collagen alpha-1(IV) chain [K06237]
- COL4A6 (102942604): collagen alpha-6(IV) chain isoform X2 [K06237]
- COL4A5 (102942829): collagen alpha-5(IV) chain isoform X3 [K06237]
- COL4A4 (102946071): collagen alpha-4(IV) chain isoform X1 [K06237]
- COL4A3 (102946297): collagen alpha-3(IV) chain isoform X1 [K06237]
- 102929645: LOW QUALITY PROTEIN: collagen alpha-4(VI) chain [K06238]
- COL6A3 (102943888): collagen alpha-3(VI) chain isoform X3 [K06238]
- COL6A1 (102945351): collagen alpha-1(VI) chain [K06238]
- COL6A2 (102945574): collagen alpha-2(VI) chain isoform X1 [K06238]
- COL6A6 (102946934): collagen alpha-6(VI) chain isoform X1 [K06238]
- LAMA5 (102935975): laminin, alpha 3/5 [K06240]
- LAMA3 (102938310): laminin, alpha 3/5 [K06240]
- LAMA4 (102935888): laminin, alpha 4 [K06241]
- 102941653: laminin, beta 2 [K06243]
- LAMB2 (102941666): laminin, beta 2 [K06243]
- LAMB3 (102934621): laminin, beta 3 [K06244]
- LAMB4 (102931548): laminin, beta 4 [K06245]
- LAMC2 (102940747): laminin, gamma 2 [K06246]
- LAMC3 (102938542): laminin, gamma 3 [K06247]
- CHAD (102936694): chondroadherin [K06248]
- RELN (102931247): reelin [K06249; EC 3.4.21.-]
- SPP1 (102934797): secreted phosphoprotein 1 [K06250]
- VTN (102943267): vitronectin isoform X2 [K06251]
- TNC (102940814): tenascin [K06252]
- TNR (102945412): tenascin [K06252]
- TNN (102945641): tenascin [K06252]
- IBSP (102934578): integrin binding sialoprotein [K06253]
- AGRN (102935043): agrin [K06254]
- HSPG2 (102942490): LOW QUALITY PROTEIN: basement membrane-specific heparan sulfate proteoglycan core protein [K06255]
- CD44 (102941847): CD44 antigen isoform X1 [K06256]
- SDC1 (102930017): syndecan-1 [K06257]
- SV2C (102929926): synaptic vesicle glycoprotein 2C isoform X1 [K06258]
- SV2B (102940745): synaptic vesicle glycoprotein 2B [K06258]
- SV2A (102944847): synaptic vesicle glycoprotein 2A [K06258]
- CD36 (102930209): platelet glycoprotein 4 isoform X2 [K06259]
- 122466317: platelet glycoprotein Ib alpha chain-like [K06261]
- GP1BB (102944428): platelet glycoprotein Ib beta chain [K06262]
- GP9 (102935140): platelet glycoprotein IX [K06263]
- DAG1 (102934505): dystroglycan 1 [K06265]
- CD47 (102930997): leukocyte surface antigen CD47 isoform X1 [K06266]
- HMMR (102947719): hyaluronan mediated motility receptor isoform X3 [K06267]
- ITGA2B (102942431): integrin alpha-IIb isoform X1 [K06476]
- ITGA1 (102938729): integrin alpha-1 [K06480]
- ITGA2 (102938513): integrin alpha-2 [K06481]
- ITGA3 (102938482): integrin alpha-3 isoform X2 [K06482]
- ITGA4 (102929730): LOW QUALITY PROTEIN: integrin alpha-4 [K06483]
- ITGA5 (102942186): integrin alpha-5 isoform X3 [K06484]
- ITGA6 (102942520): integrin alpha-6 isoform X4 [K06485]
- ITGAV (102941818): integrin alpha-V [K06487]
- ITGB3 (102933265): integrin beta-3 isoform X1 [K06493]
- ITGB4 (102937311): integrin beta-4 [K06525]
- ITGA7 (102947025): integrin alpha-7 isoform X1 [K06583]
- ITGA8 (102942160): integrin alpha 8 [K06584]
- ITGA9 (102947219): integrin alpha 9 [K06585]
- ITGA10 (102946419): integrin alpha 10 [K06586]
- ITGA11 (102947891): integrin alpha 11 [K06587]
- ITGB5 (102947437): integrin beta 5 [K06588]
- ITGB6 (102945711): integrin beta-6 isoform X1 [K06589]
- ITGB7 (102934106): integrin beta-7 isoform X2 [K06590]
- ITGB8 (102938213): integrin beta-8 isoform X1 [K06591]
- NPNT (102946978): nephronectin [K06824]
- COL9A1 (102931800): collagen type IX alpha [K08131]
- COL9A2 (102935980): collagen type IX alpha [K08131]
- COL9A3 (102936886): collagen type IX alpha [K08131]
- SDC4 (102945257): syndecan 4 [K16338]
- THBS1 (102943153): thrombospondin 1 [K16857]
- COL2A1 (102932287): collagen type II alpha [K19719]
- DMP1 (102937292): dentin matrix acidic phosphoprotein 1 [K23328]
- FRAS1 (102934962): extracelluar matrix protein FRAS1 [K23379]
- FREM1 (102937999): FRAS1-related extracelluar matrix protein 1/2 [K23380]
- FREM2 (102944646): FRAS1-related extracelluar matrix protein 1/2 [K23380]
